Exchange and demand reactions in Ralstonia solanacearum GMI1000
Subsystem of EMBL GEMs Ralstonia solanacearum GMI1000, a genome-scale metabolic model of Ralstonia solanacearum GMI1000. It holds 210 reactions.

Boundary reactions, extracellular space, both ways: D-Glucose; H2O; 1,4-alpha-D-glucan; 2',3'-Cyclic AMP; 2',3'-Cyclic CMP; 2',3'-Cyclic GMP; 2',3'-Cyclic UMP; H+; 2-Phosphoglycolate; 3,4-Dihydroxybenzoate; 3,4-Dihydroxy-trans-cinnamate; 3,4-Dihydroxyphenylacetaldehyde; L-Leucine; 3'-AMP; 3'-cmp; 3'-GMP; 3 Hydroxyphenylacetic acid; 3-Hydroxypropanoate; 3-Oxoadipate; L-alanine-D-glutamate-meso-2,6-diaminoheptanedioate; 3'-UMP; 4-Hydroxybenzoate; L-Alanine; Chloride; L-alanine-D-glutamate-meso-2,6-diaminoheptanedioate-D-alanine; L-Arabinose; 4-Aminobutanoate; Acetaldehyde; Acetate; Choline; Phosphate; O-Acetyl-L-serine; Adenosine; Ammonium; Adenine; Agmatine; 2-Oxoglutarate; L-Malate; D-Alanyl-D-alanine; L-Asparagine; L-Cysteine; D-Alanine; L-Glutamine; Glycine; L-Serine; L-Threonine; L-Arginine; Cys-Gly; Maltose; N-Acetyl-D-glucosamine(anhydrous)N-Acetylmuramic acid; D Arabinose; Fe3+; L-Lysine; Ornithine; L-Aspartate; L-Phenylalanine; Arsenite; Arsenate; Potassium; L-Proline; Cellobiose; Methanol; Butanesulfonate; Butyrate (n-C4:0); Benzyl alcohol; Benzoate; Calcium; 1,5-Diaminopentane; N,N'-diacetylchitobiose; Citrate; Magnesium; Mn2+; Co2+; Zinc; Succinate; Formate; Cold adapted KDO(2)-lipid (A); Oxalate; CO2; L-Carnitine; Cu2+; Cu+; Cyanate; O2; D-Cysteine; L-Glutamate; Cytidine; Decanoate (n-C10:0); 2-Dehydro-3-deoxy-D-gluconate; D-Lactate; Dimethyl sulfide; Dimethyl sulfoxide; Dopamine; D-Galacturonate; Ethanesulfonate; Ethanol; H2; Formaldehyde; Fe2+; Ferulate; Folate; D-Fructose; Fumarate; Sn-Glycero-3-phosphocholine; Sn-Glycero-3-phosphoethanolamine; Glycerophosphoglycerol; Sn-Glycero-3-phospho-1-inositol; Glycerophosphoserine; D-Galactose; L-Galactonate; D-Galactonate; D Galactarate; D-Galactarate; Galactitol; Reduced glutathione; D-Gluconate; D-Glucarate; D-Glucuronate; Glycerol 3-phosphate; Glycine betaine; Glycerol 2-phosphate; (R)-Glycerate; Glycolate; Glycerol; 4-Amino-4-deoxy-L-arabinose modified core oligosaccharide lipid A (G. metallireducens, variant 1); Guanosine; Hydrogen peroxide; Guanine; Hydrogen sulfide; 3-hydroxycinnamic acid; L-Histidine; L-Homoserine; 4-Hydroxyphenylacetate; 3-(3-hydroxy-phenyl)propionate; Hypoxanthine; Hexanoate (n-C6:0); Taurine; Isobutyrate; Isocitrate; L-Isoleucine; Indole; Myo-Inositol; Isethionic acid; KDO(2)-lipid IV(A); Lactose; KDO(2)-lipid (A); L-Lactate; D-Malate; Maltoheptaose; D-Mannose 6-phosphate.
Boundary reactions, extracellular space, both ways: Melibiose; L-Methionine; Molybdate; Methanesulfonate; Nitrous oxide; Nicotinate; NMN; Nitrite; Nitrate; Nitric oxide; Uridine; Oxaloacetate; Undecaprenyl diphosphate galactose-rhamnose-mannose-abequose-acetyl; Octanoate (n-C8:0); Orotate; Phenylacetaldehyde; Phenylacetic acid; Propionate (n-C3:0); L-Prolinylglycine; Putrescine; Pyridoxamine; Pyridoxine; Pyruvate; Quinate; Sulfate; Urate; L-Tryptophan; L-Tyrosine; L-Valine; Raffinose; Spermidine; Urea; D-Ribose; D-Sorbitol; Shikimate; Sulfite; Sulfur; Sucrose; Sulfoacetate; Trans 4 Hydroxycinnamate; D-tartrate; L-tartrate; Tetrathionate; Thymidine; Trimethylamine; Trimethylamine N-oxide; Toluene; Trehalose; Thiosulfate; Xanthine; Xanthosine; D-Xylose.
Boundary reactions, cytosol, leaves the system: 2-Octaprenyl-6-hydroxyphenol; 4-Hydroxy-benzyl alcohol; 5'-deoxyribose; Aminoacetaldehyde; Bis-molybdopterin guanine dinucleotide; Heme O; Lipoate (protein bound); Siroheme.